L-arginine biosynthesis in Paenimyroides marinum

Class: Amino-acid biosynthesis. Proteins placed by automatic annotation (unreviewed entries).

Sub-pathway: carbamoyl phosphate from bicarbonate
Step 1 of 1: carbamoyl-phosphate synthase (glutamine-hydrolyzing) (EC 6.3.5.5). Genes: carA (SAMN02927937_02145, A0A1H6LTK2)
  hydrogencarbonate + L-glutamine + 2 ATP + H2O = carbamoyl phosphate + L-glutamate + 2 ADP + phosphate + 2 H(+) [RHEA:18633]
  L-glutamine + H2O = L-glutamate + NH4(+) [RHEA:15889]
